Organism: Neobacillus thermocopriae. Proteins placed by automatic annotation (unreviewed entries).

Sub-pathway: IMP from 5-formamido-1-(5-phospho-D-ribosyl)imidazole-4-carboxamide
Step 1 of 1: IMP cyclohydrolase (EC 3.5.4.10); phosphoribosylaminoimidazolecarboxamide formyltransferase (EC 2.1.2.3). Genes: purH (G4Z05_14860, A0A6B3TTF7)
  IMP + H2O = 5-formamido-1-(5-phospho-D-ribosyl)imidazole-4-carboxamide [RHEA:18445]
  (6R)-10-formyltetrahydrofolate + 5-amino-1-(5-phospho-beta-D-ribosyl)imidazole-4-carboxamide = 5-formamido-1-(5-phospho-D-ribosyl)imidazole-4-carboxamide + (6S)-5,6,7,8-tetrahydrofolate [RHEA:22192]

Sub-pathway: N(1)-(5-phospho-D-ribosyl)glycinamide from 5-phospho-alpha-D-ribose 1-diphosphate
Step 1 of 2: amidophosphoribosyltransferase (EC 2.4.2.14). Genes: purF (G4Z05_14875, A0A6B3TUV4)
  5-phospho-beta-D-ribosylamine + L-glutamate + diphosphate = 5-phospho-alpha-D-ribose 1-diphosphate + L-glutamine + H2O [RHEA:14905]
Step 2 of 2: phosphoribosylamine--glycine ligase (EC 6.3.4.13). Genes: purD (G4Z05_14855, A0A6B3TTV7)
  5-phospho-beta-D-ribosylamine + glycine + ATP = N(1)-(5-phospho-beta-D-ribosyl)glycinamide + ADP + phosphate + H(+) [RHEA:17453]

Sub-pathway: N(2)-formyl-N(1)-(5-phospho-D-ribosyl)glycinamide from N(1)-(5-phospho-D-ribosyl)glycinamide (10-formyl THF route)
Step 1 of 1: phosphoribosylglycinamide formyltransferase 1 (EC 2.1.2.2). Genes: purN (G4Z05_14865, A0A6B3TSX8)
  N(1)-(5-phospho-beta-D-ribosyl)glycinamide + (6R)-10-formyltetrahydrofolate = N(2)-formyl-N(1)-(5-phospho-beta-D-ribosyl)glycinamide + (6S)-5,6,7,8-tetrahydrofolate + H(+) [RHEA:15053]

Sub-pathway: 5-amino-1-(5-phospho-D-ribosyl)imidazole from N(2)-formyl-N(1)-(5-phospho-D-ribosyl)glycinamide
Step 1 of 2: phosphoribosylformylglycinamidine synthase (EC 6.3.5.3). Genes: purS (G4Z05_14890, A0A6B3TUY2), purL (G4Z05_14880, A0A6B3TWY9)
  N(2)-formyl-N(1)-(5-phospho-beta-D-ribosyl)glycinamide + L-glutamine + ATP + H2O = 2-formamido-N(1)-(5-O-phospho-beta-D-ribosyl)acetamidine + L-glutamate + ADP + phosphate + H(+) [RHEA:17129]
Step 1 of 2: phosphoribosylformylglycinamidine synthase (EC 6.3.5.3); glutaminase (EC 3.5.1.2). Genes: purQ (G4Z05_14885, A0A6B3TUJ6)
  N(2)-formyl-N(1)-(5-phospho-beta-D-ribosyl)glycinamide + L-glutamine + ATP + H2O = 2-formamido-N(1)-(5-O-phospho-beta-D-ribosyl)acetamidine + L-glutamate + ADP + phosphate + H(+) [RHEA:17129]
  L-glutamine + H2O = L-glutamate + NH4(+) [RHEA:15889]
Step 2 of 2: phosphoribosylformylglycinamidine cyclo-ligase (EC 6.3.3.1). Genes: purM (G4Z05_14870, A0A6B3TSX4)
  2-formamido-N(1)-(5-O-phospho-beta-D-ribosyl)acetamidine + ATP = 5-amino-1-(5-phospho-beta-D-ribosyl)imidazole + ADP + phosphate + H(+) [RHEA:23032]

Sub-pathway: 5-amino-1-(5-phospho-D-ribosyl)imidazole-4-carboxylate from 5-amino-1-(5-phospho-D-ribosyl)imidazole (N5-CAIR route)
Step 1 of 2: 5-(carboxyamino)imidazole ribonucleotide synthase (EC 6.3.4.18). Genes: purK (G4Z05_14905, A0A6B3TTX0)
  5-amino-1-(5-phospho-beta-D-ribosyl)imidazole + hydrogencarbonate + ATP = 5-carboxyamino-1-(5-phospho-D-ribosyl)imidazole + ADP + phosphate + 2 H(+) [RHEA:19317]
Step 2 of 2: 5-(carboxyamino)imidazole ribonucleotide mutase (EC 5.4.99.18). Genes: purE (G4Z05_14910, A0A6B3TTJ0)
  5-carboxyamino-1-(5-phospho-D-ribosyl)imidazole + H(+) = 5-amino-1-(5-phospho-D-ribosyl)imidazole-4-carboxylate [RHEA:13193]

Sub-pathway: 5-amino-1-(5-phospho-D-ribosyl)imidazole-4-carboxamide from 5-amino-1-(5-phospho-D-ribosyl)imidazole-4-carboxylate
Step 1 of 2: phosphoribosylaminoimidazolesuccinocarboxamide synthase (EC 6.3.2.6). Genes: purC (G4Z05_14895, A0A6B3TUC6)
  5-amino-1-(5-phospho-D-ribosyl)imidazole-4-carboxylate + L-aspartate + ATP = (2S)-2-[5-amino-1-(5-phospho-beta-D-ribosyl)imidazole-4-carboxamido]succinate + ADP + phosphate + 2 H(+) [RHEA:22628]
Step 2 of 2: adenylosuccinate lyase (EC 4.3.2.2). Genes: purB (G4Z05_14900, A0A6B3TW11)
  N(6)-(1,2-dicarboxyethyl)-AMP = fumarate + AMP [RHEA:16853]
  (2S)-2-[5-amino-1-(5-phospho-beta-D-ribosyl)imidazole-4-carboxamido]succinate = 5-amino-1-(5-phospho-beta-D-ribosyl)imidazole-4-carboxamide + fumarate [RHEA:23920]

Pathway: IMP biosynthesis via de novo pathway (purine metabolism) in Neobacillus thermocopriae.
